74940 (GEMsforTrophicLevels): Transport reactions (part 6 of 22)
Organism: Oncorhynchus tshawytscha
3903 reactions and 1238 genes.

748. HMR_5713
   cysteine [extracellular] + Na+ [extracellular] + phenylalanine [cytosol] => cysteine [cytosol] + Na+ [cytosol] + phenylalanine [extracellular]
   Genes: LOC112263565 or LOC112249050
   Evidence: PMID 14770309, 14770310

749. HMR_5669
   cysteine [cytosol] + Na+ [extracellular] + tryptophan [extracellular] => cysteine [extracellular] + Na+ [cytosol] + tryptophan [cytosol]
   Genes: LOC112263565 or LOC112249050 or LOC112252259 or slc7a5
   Evidence: PMID 14770309, 14770310

750. HMR_5714
   cysteine [extracellular] + Na+ [extracellular] + tyrosine [cytosol] => cysteine [cytosol] + Na+ [cytosol] + tyrosine [extracellular]
   Genes: LOC112263565 or LOC112249050
   Evidence: PMID 14770309, 14770310

751. HMR_5684
   cysteine [cytosol] + Na+ [extracellular] + phenylalanine [extracellular] => cysteine [extracellular] + Na+ [cytosol] + phenylalanine [cytosol]
   Genes: LOC112263565 or LOC112249050
   Evidence: PMID 14770309, 14770310

752. HMR_5715
   cysteine [extracellular] + leucine [cytosol] + Na+ [extracellular] => cysteine [cytosol] + leucine [extracellular] + Na+ [cytosol]
   Genes: LOC112263565 or LOC112249050
   Evidence: PMID 14770309, 14770310

753. HMR_5699
   cysteine [cytosol] + Na+ [extracellular] + tyrosine [extracellular] => cysteine [extracellular] + Na+ [cytosol] + tyrosine [cytosol]
   Genes: LOC112263565 or LOC112249050
   Evidence: PMID 14770309, 14770310

754. HMR_5716
   cysteine [extracellular] + Na+ [extracellular] + proline [cytosol] => cysteine [cytosol] + Na+ [cytosol] + proline [extracellular]
   Genes: LOC112263565 or LOC112249050
   Evidence: PMID 14770309, 14770310

755. HMR_5730
   cysteine [cytosol] + leucine [extracellular] + Na+ [extracellular] => cysteine [extracellular] + leucine [cytosol] + Na+ [cytosol]
   Genes: LOC112263565 or LOC112249050
   Evidence: PMID 14770309, 14770310

756. HMR_5718
   cysteine [extracellular] + Na+ [extracellular] + valine [cytosol] => cysteine [cytosol] + Na+ [cytosol] + valine [extracellular]
   Genes: LOC112263565 or LOC112249050
   Evidence: PMID 14770309, 14770310

757. HMR_5745
   cysteine [cytosol] + Na+ [extracellular] + proline [extracellular] => cysteine [extracellular] + Na+ [cytosol] + proline [cytosol]
   Genes: LOC112263565 or LOC112249050
   Evidence: PMID 14770309, 14770310

758. HMR_5719
   cysteine [extracellular] + Na+ [extracellular] + threonine [cytosol] => cysteine [cytosol] + Na+ [cytosol] + threonine [extracellular]
   Genes: LOC112220938 or LOC112263565 or LOC112266682 or LOC112256236 or LOC112249050 or ENSOTSG00005035274 or ENSOTSG00005043684
   Evidence: PMID 14770309, 14770310

759. HMR_5775
   cysteine [cytosol] + Na+ [extracellular] + valine [extracellular] => cysteine [extracellular] + Na+ [cytosol] + valine [cytosol]
   Genes: LOC112263565 or LOC112249050
   Evidence: PMID 14770309, 14770310

760. HMR_5720
   cysteine [extracellular] + homoserine [cytosol] + Na+ [extracellular] => cysteine [cytosol] + homoserine [extracellular] + Na+ [cytosol]
   Genes: LOC112263565 or LOC112249050
   Evidence: PMID 14770309, 14770310

761. HMR_5790
   cysteine [cytosol] + Na+ [extracellular] + threonine [extracellular] => cysteine [extracellular] + Na+ [cytosol] + threonine [cytosol]
   Genes: LOC112263565 or LOC112266682 or LOC112249050 or ENSOTSG00005043684
   Evidence: PMID 14770309, 14770310

762. HMR_5721
   cysteine [extracellular] + isoleucine [cytosol] + Na+ [extracellular] => cysteine [cytosol] + isoleucine [extracellular] + Na+ [cytosol]
   Genes: LOC112263565 or LOC112249050
   Evidence: PMID 14770309, 14770310

763. HMR_5805
   cysteine [cytosol] + homoserine [extracellular] + Na+ [extracellular] => cysteine [extracellular] + homoserine [cytosol] + Na+ [cytosol]
   Genes: LOC112263565 or LOC112249050
   Evidence: PMID 14770309, 14770310

764. HMR_5867
   cysteine [extracellular] + lysine [cytosol] + Na+ [extracellular] => cysteine [cytosol] + lysine [extracellular] + Na+ [cytosol]
   Genes: LOC112263565 or LOC112249050
   Evidence: PMID 14770309, 14770310

765. HMR_5820
   cysteine [cytosol] + isoleucine [extracellular] + Na+ [extracellular] => cysteine [extracellular] + isoleucine [cytosol] + Na+ [cytosol]
   Genes: LOC112263565 or LOC112249050
   Evidence: PMID 14770309, 14770310

766. HMR_5869
   cysteine [extracellular] + Na+ [extracellular] + ornithine [cytosol] => cysteine [cytosol] + Na+ [cytosol] + ornithine [extracellular]
   Genes: LOC112263565 or LOC112249050
   Evidence: PMID 14770309, 14770310

767. HMR_5915
   cysteine [cytosol] + lysine [extracellular] => cysteine [extracellular] + lysine [cytosol]
   Genes: (LOC112263565 or LOC112249050) and slc3a1 and ENSOTSG00005039216
   Evidence: PMID 14770309, 14770310

768. HMR_5870
   cysteine [extracellular] + histidine [cytosol] + Na+ [extracellular] => cysteine [cytosol] + histidine [extracellular] + Na+ [cytosol]
   Genes: LOC112263565 or LOC112249050
   Evidence: PMID 14770309, 14770310

769. HMR_5947
   cysteine [cytosol] + ornithine [extracellular] => cysteine [extracellular] + ornithine [cytosol]
   Genes: (LOC112263565 or LOC112249050) and slc3a1 and ENSOTSG00005039216
   Evidence: PMID 14770309, 14770310

770. HMR_6377
   cysteine [extracellular] + Na+ [extracellular] => cysteine [cytosol] + Na+ [cytosol]
   Genes: ENSOTSG00005008619 or LOC112266682 or slc6a15 or LOC112217082 or LOC112252662 or ENSOTSG00005037788 or ENSOTSG00005039387 or ENSOTSG00005043684 or ENSOTSG00005047047
   Evidence: PMID 12845534, 10823827, 11452978, 15632147

771. HMR_5963
   cysteine [cytosol] + histidine [extracellular] => cysteine [extracellular] + histidine [cytosol]
   Genes: (LOC112263565 or LOC112249050) and slc3a1 and ENSOTSG00005039216
   Evidence: PMID 14770309, 14770310

772. HMR_9599
   chloride [extracellular] + cysteine [extracellular] + 2 Na+ [extracellular] => chloride [cytosol] + cysteine [cytosol] + 2 Na+ [cytosol]
   Genes: slc6a9 or ENSOTSG00005023108

773. HMR_5121
   cysteine [cytosol] => cysteine [mitochondria]
   Evidence: PMID 911815, 12930836, 16288981

774. Transport of L-Cysteine with Symport of Sodium And Antiport of Proton by Snat5 Transporter (CYSSNAT5tc)
   cysteine [extracellular] + H+ [cytosol] + Na+ [extracellular] <=> cysteine [cytosol] + H+ [extracellular] + Na+ [cytosol]
   Genes: ENSOTSG00005006571 or ENSOTSG00005033424 or LOC112221915
   Evidence: PMID 12845534, 18195088

775. Cysteine Transport by B0At3 (CYSB0AT3tc)
   chloride [extracellular] + cysteine [extracellular] + Na+ [extracellular] => chloride [cytosol] + cysteine [cytosol] + Na+ [cytosol]
   Genes: (LOC112248915 or LOC112251097) and (LOC112235539 or LOC112235546)

776. HMR_5840
   glutamine [extracellular] + histidine [cytosol] + Na+ [extracellular] => glutamine [cytosol] + histidine [extracellular] + Na+ [cytosol]
   Genes: LOC112263565 or LOC112249050
   Evidence: PMID 14770309, 14770310

777. HMR_5724
   glutamine [cytosol] + leucine [extracellular] + Na+ [extracellular] => glutamine [extracellular] + leucine [cytosol] + Na+ [cytosol]
   Genes: LOC112263565 or LOC112249050
   Evidence: PMID 14770309, 14770310

778. HMR_5625
   glutamine [extracellular] + leucine [cytosol] + Na+ [extracellular] => glutamine [cytosol] + leucine [extracellular] + Na+ [cytosol]
   Genes: LOC112263565 or LOC112249050 or LOC112252259 or slc7a5
   Evidence: PMID 14770309, 14770310

779. HMR_5739
   glutamine [cytosol] + Na+ [extracellular] + proline [extracellular] => glutamine [extracellular] + Na+ [cytosol] + proline [cytosol]
   Genes: LOC112263565 or LOC112249050
   Evidence: PMID 14770309, 14770310

780. HMR_5626
   glutamine [extracellular] + Na+ [extracellular] + proline [cytosol] => glutamine [cytosol] + Na+ [cytosol] + proline [extracellular]
   Genes: LOC112263565 or LOC112249050 or LOC112252259 or slc7a5
   Evidence: PMID 14770309, 14770310

781. HMR_5769
   glutamine [cytosol] + Na+ [extracellular] + valine [extracellular] => glutamine [extracellular] + Na+ [cytosol] + valine [cytosol]
   Genes: LOC112263565 or LOC112249050
   Evidence: PMID 14770309, 14770310

782. HMR_5628
   glutamine [extracellular] + Na+ [extracellular] + valine [cytosol] => glutamine [cytosol] + Na+ [cytosol] + valine [extracellular]
   Genes: LOC112263565 or LOC112249050 or LOC112252259 or slc7a5
   Evidence: PMID 14770309, 14770310

783. HMR_5784
   glutamine [cytosol] + Na+ [extracellular] + threonine [extracellular] => glutamine [extracellular] + Na+ [cytosol] + threonine [cytosol]
   Genes: LOC112263565 or LOC112266682 or LOC112249050 or ENSOTSG00005043684
   Evidence: PMID 14770309, 14770310

784. HMR_5629
   glutamine [extracellular] + Na+ [extracellular] + threonine [cytosol] => glutamine [cytosol] + Na+ [cytosol] + threonine [extracellular]
   Genes: LOC112263565 or LOC112266682 or LOC112249050 or ENSOTSG00005043684
   Evidence: PMID 14770309, 14770310

785. HMR_5799
   glutamine [cytosol] + homoserine [extracellular] + Na+ [extracellular] => glutamine [extracellular] + homoserine [cytosol] + Na+ [cytosol]
   Genes: LOC112263565 or LOC112249050
   Evidence: PMID 14770309, 14770310

786. HMR_5630
   glutamine [extracellular] + homoserine [cytosol] + Na+ [extracellular] => glutamine [cytosol] + homoserine [extracellular] + Na+ [cytosol]
   Genes: LOC112263565 or LOC112249050 or LOC112252259 or slc7a5
   Evidence: PMID 14770309, 14770310

787. HMR_5814
   glutamine [cytosol] + isoleucine [extracellular] + Na+ [extracellular] => glutamine [extracellular] + isoleucine [cytosol] + Na+ [cytosol]
   Genes: LOC112263565 or LOC112249050
   Evidence: PMID 14770309, 14770310

788. HMR_5631
   glutamine [extracellular] + isoleucine [cytosol] + Na+ [extracellular] => glutamine [cytosol] + isoleucine [extracellular] + Na+ [cytosol]
   Genes: LOC112263565 or LOC112249050 or LOC112252259 or slc7a5
   Evidence: PMID 14770309, 14770310

789. HMR_5909
   glutamine [cytosol] + lysine [extracellular] => glutamine [extracellular] + lysine [cytosol]
   Genes: (LOC112263565 or LOC112249050) and slc3a1 and ENSOTSG00005039216
   Evidence: PMID 14770309, 14770310

790. HMR_5837
   glutamine [extracellular] + lysine [cytosol] + Na+ [extracellular] => glutamine [cytosol] + lysine [extracellular] + Na+ [cytosol]
   Genes: LOC112263565 or LOC112249050
   Evidence: PMID 14770309, 14770310

791. HMR_5941
   glutamine [cytosol] + ornithine [extracellular] => glutamine [extracellular] + ornithine [cytosol]
   Genes: (LOC112263565 or LOC112249050) and slc3a1 and ENSOTSG00005039216
   Evidence: PMID 14770309, 14770310

792. HMR_5839
   glutamine [extracellular] + Na+ [extracellular] + ornithine [cytosol] => glutamine [cytosol] + Na+ [cytosol] + ornithine [extracellular]
   Genes: LOC112263565 or LOC112249050
   Evidence: PMID 14770309, 14770310

793. HMR_5957
   glutamine [cytosol] + histidine [extracellular] => glutamine [extracellular] + histidine [cytosol]
   Genes: (LOC112263565 or LOC112249050) and slc3a1 and ENSOTSG00005039216
   Evidence: PMID 14770309, 14770310

794. HMR_6380
   glutamine [extracellular] + H+ [cytosol] + Na+ [extracellular] => glutamine [cytosol] + H+ [extracellular] + Na+ [cytosol]
   Genes: ENSOTSG00005006571 or ENSOTSG00005008619 or ENSOTSG00005033424 or LOC112217081 or LOC112217082 or LOC112221915 or ENSOTSG00005037788 or ENSOTSG00005047047
   Evidence: PMID 12845534

795. HMR_7643
   D-alanine [cytosol] + glutamine [extracellular] <=> D-alanine [extracellular] + glutamine [cytosol]
   Genes: (LOC112252630 or slc7a10b) and (LOC112231343 or ENSOTSG00005027542 or slc3a2b)

796. HMR_7644
   D-alanine [cytosol] + glycine [extracellular] <=> D-alanine [extracellular] + glycine [cytosol]
   Genes: (LOC112252630 or slc7a10b) and (LOC112231343 or ENSOTSG00005027542 or slc3a2b)

797. HMR_7645
   D-alanine [extracellular] + H+ [extracellular] => D-alanine [cytosol] + H+ [cytosol]
   Genes: ENSOTSG00005014384

798. HMR_7646
   D-alanine [cytosol] => D-alanine [peroxisome]
   Genes: ENSOTSG00005014384

799. HMR_8688
   D-alanine [cytosol] + H+ [cytosol] <=> D-alanine [lysosome] + H+ [lysosome]
   Genes: ENSOTSG00005014384

800. HMR_9190
   D-alanine [extracellular] => D-alanine [cytosol]
   Genes: (LOC112252630 or slc7a10b) and (LOC112231343 or ENSOTSG00005027542 or slc3a2b)

801. HMR_5632
   glycine [cytosol] + Na+ [extracellular] + serine [extracellular] => glycine [extracellular] + Na+ [cytosol] + serine [cytosol]
   Genes: LOC112263565 or LOC112249050 or LOC112252259 or slc7a5
   Evidence: PMID 14770309, 14770310

802. HMR_5589
   glycine [extracellular] + Na+ [extracellular] + serine [cytosol] => glycine [cytosol] + Na+ [cytosol] + serine [extracellular]
   Genes: LOC112263565 or LOC112249050 or LOC112252259 or slc7a5
   Evidence: PMID 14770309, 14770310

803. HMR_5647
   glycine [cytosol] + methionine [extracellular] + Na+ [extracellular] => glycine [extracellular] + methionine [cytosol] + Na+ [cytosol]
   Genes: LOC112263565 or LOC112249050 or LOC112252259 or slc7a5
   Evidence: PMID 14770309, 14770310

804. HMR_5590
   glycine [extracellular] + methionine [cytosol] + Na+ [extracellular] => glycine [cytosol] + methionine [extracellular] + Na+ [cytosol]
   Genes: LOC112263565 or LOC112249050 or LOC112252259 or slc7a5
   Evidence: PMID 14770309, 14770310

805. HMR_5662
   glycine [cytosol] + Na+ [extracellular] + tryptophan [extracellular] => glycine [extracellular] + Na+ [cytosol] + tryptophan [cytosol]
   Genes: LOC112263565 or LOC112249050 or LOC112252259 or slc7a5
   Evidence: PMID 14770309, 14770310

806. HMR_5591
   glycine [extracellular] + Na+ [extracellular] + tryptophan [cytosol] => glycine [cytosol] + Na+ [cytosol] + tryptophan [extracellular]
   Genes: LOC112263565 or LOC112249050 or LOC112252259 or slc7a5
   Evidence: PMID 14770309, 14770310

807. HMR_5677
   glycine [cytosol] + Na+ [extracellular] + phenylalanine [extracellular] => glycine [extracellular] + Na+ [cytosol] + phenylalanine [cytosol]
   Genes: LOC112263565 or LOC112249050
   Evidence: PMID 14770309, 14770310

808. HMR_5592
   glycine [extracellular] + Na+ [extracellular] + phenylalanine [cytosol] => glycine [cytosol] + Na+ [cytosol] + phenylalanine [extracellular]
   Genes: LOC112263565 or LOC112249050 or LOC112252259 or slc7a5
   Evidence: PMID 14770309, 14770310

809. HMR_5692
   glycine [cytosol] + Na+ [extracellular] + tyrosine [extracellular] => glycine [extracellular] + Na+ [cytosol] + tyrosine [cytosol]
   Genes: LOC112263565 or LOC112249050
   Evidence: PMID 14770309, 14770310

810. HMR_5593
   glycine [extracellular] + Na+ [extracellular] + tyrosine [cytosol] => glycine [cytosol] + Na+ [cytosol] + tyrosine [extracellular]
   Genes: LOC112263565 or LOC112249050 or LOC112252259 or slc7a5
   Evidence: PMID 14770309, 14770310

811. HMR_5722
   glycine [cytosol] + leucine [extracellular] + Na+ [extracellular] => glycine [extracellular] + leucine [cytosol] + Na+ [cytosol]
   Genes: LOC112263565 or LOC112249050
   Evidence: PMID 14770309, 14770310

812. HMR_5595
   glycine [extracellular] + leucine [cytosol] + Na+ [extracellular] => glycine [cytosol] + leucine [extracellular] + Na+ [cytosol]
   Genes: LOC112263565 or LOC112249050 or LOC112252259 or slc7a5
   Evidence: PMID 14770309, 14770310

813. HMR_5737
   glycine [cytosol] + Na+ [extracellular] + proline [extracellular] => glycine [extracellular] + Na+ [cytosol] + proline [cytosol]
   Genes: LOC112263565 or LOC112249050
   Evidence: PMID 14770309, 14770310

814. HMR_5596
   glycine [extracellular] + Na+ [extracellular] + proline [cytosol] => glycine [cytosol] + Na+ [cytosol] + proline [extracellular]
   Genes: LOC112263565 or LOC112249050 or LOC112252259 or slc7a5
   Evidence: PMID 14770309, 14770310

815. HMR_5767
   glycine [cytosol] + Na+ [extracellular] + valine [extracellular] => glycine [extracellular] + Na+ [cytosol] + valine [cytosol]
   Genes: LOC112263565 or LOC112249050
   Evidence: PMID 14770309, 14770310

816. HMR_5598
   glycine [extracellular] + Na+ [extracellular] + valine [cytosol] => glycine [cytosol] + Na+ [cytosol] + valine [extracellular]
   Genes: LOC112263565 or LOC112249050 or LOC112252259 or slc7a5
   Evidence: PMID 14770309, 14770310

817. HMR_5782
   glycine [cytosol] + Na+ [extracellular] + threonine [extracellular] => glycine [extracellular] + Na+ [cytosol] + threonine [cytosol]
   Genes: LOC112263565 or LOC112249050
   Evidence: PMID 14770309, 14770310

818. HMR_5599
   glycine [extracellular] + Na+ [extracellular] + threonine [cytosol] => glycine [cytosol] + Na+ [cytosol] + threonine [extracellular]
   Genes: LOC112263565 or LOC112249050 or LOC112252259 or slc7a5
   Evidence: PMID 14770309, 14770310

819. HMR_5797
   glycine [cytosol] + homoserine [extracellular] + Na+ [extracellular] => glycine [extracellular] + homoserine [cytosol] + Na+ [cytosol]
   Genes: LOC112263565 or LOC112249050
   Evidence: PMID 14770309, 14770310

820. HMR_5600
   glycine [extracellular] + homoserine [cytosol] + Na+ [extracellular] => glycine [cytosol] + homoserine [extracellular] + Na+ [cytosol]
   Genes: LOC112263565 or LOC112249050 or LOC112252259 or slc7a5
   Evidence: PMID 14770309, 14770310

821. HMR_5812
   glycine [cytosol] + isoleucine [extracellular] + Na+ [extracellular] => glycine [extracellular] + isoleucine [cytosol] + Na+ [cytosol]
   Genes: LOC112263565 or LOC112249050
   Evidence: PMID 14770309, 14770310

822. HMR_5601
   glycine [extracellular] + isoleucine [cytosol] + Na+ [extracellular] => glycine [cytosol] + isoleucine [extracellular] + Na+ [cytosol]
   Genes: LOC112263565 or LOC112249050 or LOC112252259 or slc7a5
   Evidence: PMID 14770309, 14770310

823. HMR_5907
   glycine [cytosol] + lysine [extracellular] => glycine [extracellular] + lysine [cytosol]
   Genes: (LOC112263565 or LOC112249050) and slc3a1 and ENSOTSG00005039216
   Evidence: PMID 14770309, 14770310

824. HMR_5827
   glycine [extracellular] + lysine [cytosol] + Na+ [extracellular] => glycine [cytosol] + lysine [extracellular] + Na+ [cytosol]
   Genes: LOC112263565 or LOC112249050
   Evidence: PMID 14770309, 14770310

825. HMR_5939
   glycine [cytosol] + ornithine [extracellular] => glycine [extracellular] + ornithine [cytosol]
   Genes: (LOC112263565 or LOC112249050) and slc3a1 and ENSOTSG00005039216
   Evidence: PMID 14770309, 14770310

826. HMR_5829
   glycine [extracellular] + Na+ [extracellular] + ornithine [cytosol] => glycine [cytosol] + Na+ [cytosol] + ornithine [extracellular]
   Genes: LOC112263565 or LOC112249050
   Evidence: PMID 14770309, 14770310

827. HMR_5955
   glycine [cytosol] + histidine [extracellular] => glycine [extracellular] + histidine [cytosol]
   Genes: (LOC112263565 or LOC112249050) and slc3a1 and ENSOTSG00005039216
   Evidence: PMID 14770309, 14770310

828. HMR_6371
   glycine [extracellular] + H+ [extracellular] => glycine [cytosol] + H+ [cytosol]
   Genes: ENSOTSG00005014384 or LOC112233056 or ENSOTSG00005036528 or slc38a5b or si:dkey-126h10.1 or ENSOTSG00005041006
   Evidence: PMID 12748860

829. HMR_7737
   ATP [cytosol] + 3 glycine [cytosol] + H2O [cytosol] => ADP [cytosol] + 3 glycine [extracellular] + H+ [cytosol] + Pi [cytosol]
   Genes: LOC112222138 or ENSOTSG00005007982 or LOC112216583 or ENSOTSG00005029457

830. HMR_8734
   D-serine [cytosol] + glycine [extracellular] <=> D-serine [extracellular] + glycine [cytosol]
   Genes: (LOC112252630 or slc7a10b) and (LOC112231343 or ENSOTSG00005027542 or slc3a2b)

831. HMR_8733
   D-serine [cytosol] + glutamine [extracellular] <=> D-serine [extracellular] + glutamine [cytosol]
   Genes: (LOC112252630 or slc7a10b) and (LOC112231343 or ENSOTSG00005027542 or slc3a2b)

832. HMR 9191 (HMR_9191)
   D-serine [extracellular] => D-serine [cytosol]
   Genes: (LOC112252630 or slc7a10b) and (LOC112231343 or ENSOTSG00005027542 or slc3a2b)

833. HMR_5101
   glutamine [cytosol] + H+ [inner mitochondria] => glutamine [mitochondria] + H+ [mitochondria]
   Evidence: PMID 11004451, 2015813

834. HMR_5102
   glutamine [mitochondria] + H+ [inner mitochondria] => glutamine [cytosol] + H+ [mitochondria]

835. L-Glutamine Transport via Electroneutral Transporter (GLNtm)
   glutamine [cytosol] => glutamine [mitochondria]

836. HMR_5124
   glycine [cytosol] <=> glycine [mitochondria]
   Genes: ENSOTSG00005012457 or LOC112230264 or ENSOTSG00005022291 or ENSOTSG00005035300
   Evidence: PMID 27476175

837. HMR_3848
   glycine [cytosol] <=> glycine [peroxisome]

838. Transport of Glycine   via Proton Symport, Reversible, Lysosomal (GLYt2rL), EC 2.7.1.31
   glycine [lysosome] + H+ [lysosome] <=> glycine [cytosol] + H+ [cytosol]
   Genes: ENSOTSG00005014384
   Evidence: PMID 11390972, 11959859

839. Secretion of Glycine  via Secretory Vesicle (ATP Driven) (GLYVESSEC)
   ATP [cytosol] + glycine [cytosol] + H2O [cytosol] => ADP [cytosol] + glycine [extracellular] + H+ [cytosol] + Pi [cytosol]
   Genes: LOC112222138 or ENSOTSG00005007982 or LOC112216583 or ENSOTSG00005029457
   Evidence: PMID 12750892, 15383652

840. HMR_9606
   glycine [extracellular] + H+ [cytosol] + Na+ [extracellular] => glycine [cytosol] + H+ [extracellular] + Na+ [cytosol]
   Genes: ENSOTSG00005006571 or ENSOTSG00005033424 or LOC112221915

841. Hydrolysis of Glycylycine for Uptake (GLYGLYCNc)
   H2O + Glycyl-Glycine <=> 2 glycine  (cytosol)
   Genes: cndp2 or ENSOTSG00005041819 or ENSOTSG00005042048 or LOC112247755
   Evidence: PMID 6993048, 4919261, 20178671, 12473676

842. Hydrolysis of Glycylsarcosine for Uptake (GLYSARCNc)
   H2O + Glycylsarcosine <=> glycine + sarcosine  (cytosol)
   Genes: tpp1
   Evidence: PMID 6746633, 4778946, 7171621, 3293467

843. Hydrolysis of Glycylproline (PROGLYPRO1c)
   H2O + L-Prolinylglycine <=> glycine + proline  (cytosol)
   Genes: pepd or LOC112249604
   Evidence: PMID 15552267

844. Hydrolysis of Leucylglycine (LEUGLYHYc), EC 3.4.11.1
   H2O + Leucyl-Glycine <=> glycine + leucine  (cytosol)

845. Hydrolysis of Glycylleucine (GLYLEUHYDROc), EC 3.4.11.2
   H2O + Glycylleucine <=> glycine + leucine  (cytosol)
   Genes: LOC112249126 or cndp2 or ENSOTSG00005023522 or ENSOTSG00005041819
   Evidence: PMID 4074331, 964683

846. Hydrolysis of Prolylglycine (GLYPROPRO1c), EC 3.4.13.18
   H2O + Glycylproline <=> glycine + proline  (cytosol)
   Genes: pepd or LOC112249604
   Evidence: PMID 14580160, 2317925, 18340504

847. HMR_5087
   proline [cytosol] => proline [extracellular]
   Genes: slc43a1b or LOC112220914 or LOC112231822 or slc7a3a or LOC112235603 or slc43a1a or slc7a7 or ENSOTSG00005014384 or ENSOTSG00005014890 or LOC112256217 or ENSOTSG00005019440 or LOC112265174 or LOC112256256 or ENSOTSG00005025215 or LOC112228946 or LOC112252259 or LOC112236472 or slc7a5 or ENSOTSG00005035274 or LOC112236306 or LOC112247936 or LOC112235701
   Evidence: PMID 12930836, 16288981, 911815, 10049700, 10574970, 11389679, 11557028, 11564694, 12824232, 14574404

848. HMR_5322
   Na+ [extracellular] + proline [extracellular] => Na+ [cytosol] + proline [cytosol]
   Genes: ENSOTSG00005008619 or slc6a15 or LOC112217081 or LOC112217082 or LOC112252662 or ENSOTSG00005037788 or LOC112236464 or LOC112227891 or ENSOTSG00005047047
   Evidence: PMID 12845534, 10823827, 11452978, 15632147

849. HMR_5506
   proline [cytosol] + serine [extracellular] <=> proline [extracellular] + serine [cytosol]
   Genes: LOC112252259 or slc7a5
   Evidence: PMID 14770309, 14770310

850. HMR_5517
   methionine [cytosol] + proline [extracellular] <=> methionine [extracellular] + proline [cytosol]
   Genes: LOC112252259 or slc7a5
   Evidence: PMID 14770309, 14770310

851. HMR_5324
   methionine [extracellular] + Na+ [extracellular] => methionine [cytosol] + Na+ [cytosol]
   Genes: oatx or ENSOTSG00005008619 or LOC112228251 or ENSOTSG00005016408 or LOC112250059 or slc6a15 or LOC112265887 or LOC112217081 or LOC112217082 or LOC112252662 or ENSOTSG00005037788 or ENSOTSG00005039387 or LOC112259374 or ENSOTSG00005047047 or ENSOTSG00005047217
   Evidence: PMID 12845534

852. HMR_5073
   methionine [cytosol] => methionine [extracellular]
   Genes: ((LOC112235603 or ENSOTSG00005025215 or LOC112235701) and (LOC112231343 or ENSOTSG00005027542 or slc3a2b)) or slc43a1b or LOC112220914 or LOC112231822 or slc7a3a or slc43a1a or slc7a7 or ENSOTSG00005014384 or ENSOTSG00005014890 or LOC112256217 or ENSOTSG00005019440 or LOC112265174 or LOC112256256 or LOC112228946 or LOC112252259 or LOC112236472 or slc7a5 or ENSOTSG00005035274 or LOC112236306 or LOC112247936
   Evidence: PMID 12930836, 16288981, 911815, 10049700, 10574970, 11389679, 11557028, 11564694, 12824232, 14574404

853. HMR_5500
   methionine [cytosol] + serine [extracellular] <=> methionine [extracellular] + serine [cytosol]
   Genes: LOC112252259 or slc7a5
   Evidence: PMID 14770309, 14770310

854. HMR_5512
   methionine [cytosol] + tryptophan [extracellular] <=> methionine [extracellular] + tryptophan [cytosol]
   Genes: LOC112252259 or slc7a5
   Evidence: PMID 14770309, 14770310

855. HMR_5513
   methionine [cytosol] + phenylalanine [extracellular] <=> methionine [extracellular] + phenylalanine [cytosol]
   Genes: LOC112252259 or slc7a5
   Evidence: PMID 14770309, 14770310

856. HMR_5514
   methionine [cytosol] + tyrosine [extracellular] <=> methionine [extracellular] + tyrosine [cytosol]
   Genes: LOC112252259 or slc7a5
   Evidence: PMID 14770309, 14770310

857. HMR_5516
   leucine [cytosol] + methionine [extracellular] <=> leucine [extracellular] + methionine [cytosol]
   Genes: (LOC112252259 or slc7a5) and (LOC112231343 or ENSOTSG00005027542 or slc3a2b)
   Evidence: PMID 14770309, 14770310

858. HMR_5505
   leucine [cytosol] + serine [extracellular] <=> leucine [extracellular] + serine [cytosol]
   Genes: LOC112252259 or slc7a5
   Evidence: PMID 14770309, 14770310

859. HMR_5526
   leucine [cytosol] + tryptophan [extracellular] <=> leucine [extracellular] + tryptophan [cytosol]
   Genes: LOC112252259 or slc7a5
   Evidence: PMID 14770309, 14770310

860. HMR_5535
   leucine [cytosol] + phenylalanine [extracellular] <=> leucine [extracellular] + phenylalanine [cytosol]
   Genes: ENSOTSG00005015678 or LOC112256275 or ENSOTSG00005019325 or LOC112252259 or slc7a5 or abca1b or ENSOTSG00005040583
   Evidence: PMID 14770309, 14770310

861. HMR_5543
   leucine [cytosol] + tyrosine [extracellular] <=> leucine [extracellular] + tyrosine [cytosol]
   Genes: LOC112252259 or slc7a5
   Evidence: PMID 14770309, 14770310

862. HMR_5557
   leucine [cytosol] + proline [extracellular] <=> leucine [extracellular] + proline [cytosol]
   Genes: LOC112252259 or slc7a5
   Evidence: PMID 14770309, 14770310

863. HMR_5559
   leucine [cytosol] + valine [extracellular] <=> leucine [extracellular] + valine [cytosol]
   Genes: LOC112252259 or slc7a5
   Evidence: PMID 14770309, 14770310

864. HMR_5560
   leucine [cytosol] + threonine [extracellular] <=> leucine [extracellular] + threonine [cytosol]
   Genes: LOC112252259 or slc7a5
   Evidence: PMID 14770309, 14770310

865. HMR_5561
   homoserine [cytosol] + leucine [extracellular] <=> homoserine [extracellular] + leucine [cytosol]
   Genes: LOC112252259 or slc7a5
   Evidence: PMID 14770309, 14770310

866. HMR_5441
   homoserine [cytosol] <=> homoserine [extracellular]
   Genes: slc43a1b or LOC112231822 or slc43a1a or ENSOTSG00005019440 or LOC112256256
   Evidence: PMID 12930836, 16288981, 911815, 10049700, 10574970, 11389679, 11557028, 11564694, 12824232, 14574404

867. HMR_5510
   homoserine [cytosol] + serine [extracellular] <=> homoserine [extracellular] + serine [cytosol]
   Genes: LOC112252259 or slc7a5
   Evidence: PMID 14770309, 14770310

868. HMR_5521
   homoserine [cytosol] + methionine [extracellular] <=> homoserine [extracellular] + methionine [cytosol]
   Genes: LOC112252259 or slc7a5
   Evidence: PMID 14770309, 14770310

869. HMR_5531
   homoserine [cytosol] + tryptophan [extracellular] <=> homoserine [extracellular] + tryptophan [cytosol]
   Genes: ENSOTSG00005015678 or LOC112256275 or ENSOTSG00005019325 or LOC112252259 or slc7a5 or abca1b or ENSOTSG00005040583
   Evidence: PMID 14770309, 14770310

870. HMR_5540
   homoserine [cytosol] + phenylalanine [extracellular] <=> homoserine [extracellular] + phenylalanine [cytosol]
   Genes: ENSOTSG00005015678 or LOC112256275 or ENSOTSG00005019325 or LOC112252259 or slc7a5 or abca1b or ENSOTSG00005040583
   Evidence: PMID 14770309, 14770310

871. HMR_5548
   homoserine [cytosol] + tyrosine [extracellular] <=> homoserine [extracellular] + tyrosine [cytosol]
   Genes: LOC112252259 or slc7a5
   Evidence: PMID 14770309, 14770310

872. HMR_5566
   homoserine [cytosol] + proline [extracellular] <=> homoserine [extracellular] + proline [cytosol]
   Genes: LOC112252259 or slc7a5
   Evidence: PMID 14770309, 14770310

873. HMR_5573
   homoserine [cytosol] + valine [extracellular] <=> homoserine [extracellular] + valine [cytosol]
   Genes: LOC112252259 or slc7a5
   Evidence: PMID 14770309, 14770310

874. HMR_5575
   homoserine [cytosol] + threonine [extracellular] <=> homoserine [extracellular] + threonine [cytosol]
   Genes: LOC112252259 or slc7a5
   Evidence: PMID 14770309, 14770310

875. HMR_5577
   homoserine [cytosol] + isoleucine [extracellular] <=> homoserine [extracellular] + isoleucine [cytosol]
   Genes: LOC112252259 or slc7a5
   Evidence: PMID 14770309, 14770310

876. HMR_5800
   homoserine [extracellular] + Na+ [extracellular] + serine [cytosol] => homoserine [cytosol] + Na+ [cytosol] + serine [extracellular]
   Genes: LOC112263565 or LOC112249050
   Evidence: PMID 14770309, 14770310

877. HMR_5645
   homoserine [cytosol] + Na+ [extracellular] + serine [extracellular] => homoserine [extracellular] + Na+ [cytosol] + serine [cytosol]
   Genes: LOC112263565 or LOC112249050 or LOC112252259 or slc7a5
   Evidence: PMID 14770309, 14770310

878. HMR_5801
   homoserine [extracellular] + methionine [cytosol] + Na+ [extracellular] => homoserine [cytosol] + methionine [extracellular] + Na+ [cytosol]
   Genes: LOC112263565 or LOC112249050
   Evidence: PMID 14770309, 14770310

879. HMR_5660
   homoserine [cytosol] + methionine [extracellular] + Na+ [extracellular] => homoserine [extracellular] + methionine [cytosol] + Na+ [cytosol]
   Genes: LOC112263565 or LOC112249050 or LOC112252259 or slc7a5
   Evidence: PMID 14770309, 14770310

880. HMR_5802
   homoserine [extracellular] + Na+ [extracellular] + tryptophan [cytosol] => homoserine [cytosol] + Na+ [cytosol] + tryptophan [extracellular]
   Genes: LOC112263565 or LOC112249050
   Evidence: PMID 14770309, 14770310

881. HMR_5675
   homoserine [cytosol] + Na+ [extracellular] + tryptophan [extracellular] => homoserine [extracellular] + Na+ [cytosol] + tryptophan [cytosol]
   Genes: LOC112263565 or LOC112249050 or LOC112252259 or slc7a5
   Evidence: PMID 14770309, 14770310

882. HMR_5803
   homoserine [extracellular] + Na+ [extracellular] + phenylalanine [cytosol] => homoserine [cytosol] + Na+ [cytosol] + phenylalanine [extracellular]
   Genes: LOC112263565 or LOC112249050
   Evidence: PMID 14770309, 14770310

883. HMR_5690
   homoserine [cytosol] + Na+ [extracellular] + phenylalanine [extracellular] => homoserine [extracellular] + Na+ [cytosol] + phenylalanine [cytosol]
   Genes: LOC112263565 or LOC112249050
   Evidence: PMID 14770309, 14770310

884. HMR_5804
   homoserine [extracellular] + Na+ [extracellular] + tyrosine [cytosol] => homoserine [cytosol] + Na+ [cytosol] + tyrosine [extracellular]
   Genes: LOC112263565 or LOC112249050
   Evidence: PMID 14770309, 14770310

885. HMR_5705
   homoserine [cytosol] + Na+ [extracellular] + tyrosine [extracellular] => homoserine [extracellular] + Na+ [cytosol] + tyrosine [cytosol]
   Genes: LOC112263565 or LOC112249050
   Evidence: PMID 14770309, 14770310

886. HMR_5806
   homoserine [extracellular] + leucine [cytosol] + Na+ [extracellular] => homoserine [cytosol] + leucine [extracellular] + Na+ [cytosol]
   Genes: LOC112263565 or LOC112249050
   Evidence: PMID 14770309, 14770310

887. HMR_5735
   homoserine [cytosol] + leucine [extracellular] + Na+ [extracellular] => homoserine [extracellular] + leucine [cytosol] + Na+ [cytosol]
   Genes: LOC112263565 or LOC112249050
   Evidence: PMID 14770309, 14770310

888. HMR_5807
   homoserine [extracellular] + Na+ [extracellular] + proline [cytosol] => homoserine [cytosol] + Na+ [cytosol] + proline [extracellular]
   Genes: LOC112263565 or LOC112249050
   Evidence: PMID 14770309, 14770310

889. HMR_5750
   homoserine [cytosol] + Na+ [extracellular] + proline [extracellular] => homoserine [extracellular] + Na+ [cytosol] + proline [cytosol]
   Genes: LOC112263565 or LOC112249050
   Evidence: PMID 14770309, 14770310

890. HMR_5809
   homoserine [extracellular] + Na+ [extracellular] + valine [cytosol] => homoserine [cytosol] + Na+ [cytosol] + valine [extracellular]
   Genes: LOC112263565 or LOC112249050
   Evidence: PMID 14770309, 14770310

891. HMR_5780
   homoserine [cytosol] + Na+ [extracellular] + valine [extracellular] => homoserine [extracellular] + Na+ [cytosol] + valine [cytosol]
   Genes: LOC112263565 or LOC112249050
   Evidence: PMID 14770309, 14770310

892. HMR_5810
   homoserine [extracellular] + Na+ [extracellular] + threonine [cytosol] => homoserine [cytosol] + Na+ [cytosol] + threonine [extracellular]
   Genes: LOC112263565 or LOC112249050
   Evidence: PMID 14770309, 14770310

893. HMR_5795
   homoserine [cytosol] + Na+ [extracellular] + threonine [extracellular] => homoserine [extracellular] + Na+ [cytosol] + threonine [cytosol]
   Genes: LOC112263565 or LOC112249050
   Evidence: PMID 14770309, 14770310

894. HMR_5811
   homoserine [extracellular] + isoleucine [cytosol] + Na+ [extracellular] => homoserine [cytosol] + isoleucine [extracellular] + Na+ [cytosol]
   Genes: LOC112263565 or LOC112249050
   Evidence: PMID 14770309, 14770310

895. HMR_5826
   homoserine [cytosol] + isoleucine [extracellular] + Na+ [extracellular] => homoserine [extracellular] + isoleucine [cytosol] + Na+ [cytosol]
   Genes: LOC112263565 or LOC112249050
   Evidence: PMID 14770309, 14770310

896. HMR_5897
   homoserine [extracellular] + lysine [cytosol] + Na+ [extracellular] => homoserine [cytosol] + lysine [extracellular] + Na+ [cytosol]
   Genes: LOC112263565 or LOC112249050
   Evidence: PMID 14770309, 14770310

897. HMR_5921
   homoserine [cytosol] + lysine [extracellular] => homoserine [extracellular] + lysine [cytosol]
   Genes: (LOC112263565 or LOC112249050) and slc3a1 and ENSOTSG00005039216
   Evidence: PMID 14770309, 14770310

898. HMR_5899
   homoserine [extracellular] + Na+ [extracellular] + ornithine [cytosol] => homoserine [cytosol] + Na+ [cytosol] + ornithine [extracellular]
   Genes: LOC112263565 or LOC112249050
   Evidence: PMID 14770309, 14770310

899. HMR_5953
   homoserine [cytosol] + ornithine [extracellular] => homoserine [extracellular] + ornithine [cytosol]
   Genes: (LOC112263565 or LOC112249050) and slc3a1 and ENSOTSG00005039216
   Evidence: PMID 14770309, 14770310

900. HMR_5900
   histidine [cytosol] + homoserine [extracellular] + Na+ [extracellular] => histidine [extracellular] + homoserine [cytosol] + Na+ [cytosol]
   Genes: LOC112263565 or LOC112249050
   Evidence: PMID 14770309, 14770310

901. HMR_5958
   histidine [extracellular] + serine [cytosol] => histidine [cytosol] + serine [extracellular]
   Genes: (LOC112263565 or LOC112249050) and slc3a1 and ENSOTSG00005039216
   Evidence: PMID 14770309, 14770310

902. HMR_5845
   histidine [cytosol] + Na+ [extracellular] + serine [extracellular] => histidine [extracellular] + Na+ [cytosol] + serine [cytosol]
   Genes: LOC112263565 or LOC112249050
   Evidence: PMID 14770309, 14770310

903. HMR_5959
   histidine [extracellular] + methionine [cytosol] => histidine [cytosol] + methionine [extracellular]
   Genes: (LOC112263565 or LOC112249050) and slc3a1 and ENSOTSG00005039216
   Evidence: PMID 14770309, 14770310

904. HMR_5850
   histidine [cytosol] + methionine [extracellular] + Na+ [extracellular] => histidine [extracellular] + methionine [cytosol] + Na+ [cytosol]
   Genes: LOC112263565 or LOC112249050
   Evidence: PMID 14770309, 14770310

905. HMR_5960
   histidine [extracellular] + tryptophan [cytosol] => histidine [cytosol] + tryptophan [extracellular]
   Genes: (LOC112263565 or LOC112249050) and slc3a1 and ENSOTSG00005039216
   Evidence: PMID 14770309, 14770310

906. HMR_5855
   histidine [cytosol] + Na+ [extracellular] + tryptophan [extracellular] => histidine [extracellular] + Na+ [cytosol] + tryptophan [cytosol]
   Genes: LOC112263565 or LOC112249050
   Evidence: PMID 14770309, 14770310

907. HMR_5961
   histidine [extracellular] + phenylalanine [cytosol] => histidine [cytosol] + phenylalanine [extracellular]
   Genes: (LOC112263565 or LOC112249050) and slc3a1 and ENSOTSG00005039216
   Evidence: PMID 14770309, 14770310

908. HMR_5860
   histidine [cytosol] + Na+ [extracellular] + phenylalanine [extracellular] => histidine [extracellular] + Na+ [cytosol] + phenylalanine [cytosol]
   Genes: LOC112263565 or LOC112249050
   Evidence: PMID 14770309, 14770310

909. HMR_5962
   histidine [extracellular] + tyrosine [cytosol] => histidine [cytosol] + tyrosine [extracellular]
   Genes: (LOC112263565 or LOC112249050) and slc3a1 and ENSOTSG00005039216
   Evidence: PMID 14770309, 14770310

910. HMR_5865
   histidine [cytosol] + Na+ [extracellular] + tyrosine [extracellular] => histidine [extracellular] + Na+ [cytosol] + tyrosine [cytosol]
   Genes: LOC112263565 or LOC112249050
   Evidence: PMID 14770309, 14770310

911. HMR_5964
   histidine [extracellular] + leucine [cytosol] => histidine [cytosol] + leucine [extracellular]
   Genes: (LOC112263565 or LOC112249050) and slc3a1 and ENSOTSG00005039216
   Evidence: PMID 14770309, 14770310